L-arginine biosynthesis in Penicillium expansum

Class: Amino-acid biosynthesis. Proteins placed by automatic annotation (unreviewed entries).

Sub-pathway: L-arginine from L-ornithine and carbamoyl phosphate
Step 3 of 3: argininosuccinate lyase (EC 4.3.2.1). Genes: PEX2_085920 (A0A0A2I259)
  2-(N(omega)-L-arginino)succinate = fumarate + L-arginine [RHEA:24020]

Sub-pathway: N(2)-acetyl-L-ornithine from L-glutamate
Step 1 of 4: amino-acid N-acetyltransferase (EC 2.3.1.1). Genes: PEX2_011340 (A0A0A2K8W0)
  L-glutamate + acetyl-CoA = N-acetyl-L-glutamate + CoA + H(+) [RHEA:24292]
Step 1 of 4: amino-acid N-acetyltransferase (EC 2.3.1.1); glutamate N-acetyltransferase (EC 2.3.1.35). Genes: PEX2_073120 (A0A0A2JV71)
  L-glutamate + acetyl-CoA = N-acetyl-L-glutamate + CoA + H(+) [RHEA:24292]
  N(2)-acetyl-L-ornithine + L-glutamate = N-acetyl-L-glutamate + L-ornithine [RHEA:15349]

Not placed at a step:
Other members. Genes: PEX2_017300 (A0A0A2IV15), PEX2_032450 (A0A0A2J742), PEX2_021350 (A0A0A2K7C9), PEX2_004160 (A0A0A2L5Y0)
